Phosphatidylethanolamine biosynthesis in Halopseudomonas laoshanensis

Class: Phospholipid metabolism. Proteins placed by automatic annotation (unreviewed entries).

Sub-pathway: phosphatidylethanolamine from CDP-diacylglycerol
Step 2 of 2: phosphatidylserine decarboxylase (EC 4.1.1.65). Genes: psd (DT594_08245, A0A7V7GTX2)
  a 1,2-diacyl-sn-glycero-3-phospho-L-serine + H(+) = a 1,2-diacyl-sn-glycero-3-phosphoethanolamine + CO2 [RHEA:20828]
